# Monobactam biosynthesis - Campylobacter insulaenigrae
KEGG pathway cis00261
Organism: Campylobacter insulaenigrae (Prokaryotes > Bacteria > Campylobacterota > Campylobacter)
Genes are placed on KEGG's reference pathway by orthology. The organism may not use every step.
Class: Metabolism > Biosynthesis of other secondary metabolites

Monobactams are beta-lactam antibiotics containing a monocyclic beta-lactam nucleus, which is structurally different from penicillin and cephalosporin core structures with another fused ring. This diagram shows biosynthesis of nocardicin A, a naturally occurring monobactam, via the pentapeptide formed by condensation of L-4-hydroxyphenylglycine (L-pHPG), L-arginine and L-serine. Other naturally occurring monobactams are also shown but the biosynthetic pathway is not yet fully characterized. Sulfazecin and other 3-aminomonobactamic acid derivatives are derived from serine or threonine, and tabtoxinine-beta-lactam is a phytotoxin. Aztreonam, a synthetic monobactam originally isolated as SQ 26,180 from Chromobacterium violaceum, is the first clinically used monobactam.

## Reactions
- L-Aspartate => 4-Phospho-L-aspartate. ATP + L-Aspartate <=> ADP + 4-Phospho-L-aspartate (R00480, EC 2.7.2.4). Catalysed by aspartate kinase: lysC (CINS_0649).
- Sulfate => Adenylyl sulfate. ATP + Sulfate <=> Diphosphate + Adenylyl sulfate (R00529, EC 2.7.7.4). Catalysed by sulfate adenylyltransferase: sat (CINS_0239).
- Pyruvate + L-Aspartate 4-semialdehyde => (2S,4S)-4-Hydroxy-2,3,4,5-tetrahydrodipicolinate. L-Aspartate 4-semialdehyde + Pyruvate <=> (2S,4S)-4-Hydroxy-2,3,4,5-tetrahydrodipicolinate + H2O (R10147, EC 4.3.3.7). Catalysed by 4-hydroxy-tetrahydrodipicolinate synthase: dapA (CINS_0601).
- (2S,4S)-4-Hydroxy-2,3,4,5-tetrahydrodipicolinate => 2,3,4,5-Tetrahydrodipicolinate. 2,3,4,5-Tetrahydrodipicolinate + NAD+ + H2O <=> (2S,4S)-4-Hydroxy-2,3,4,5-tetrahydrodipicolinate + NADH + H+ (R04198, EC 1.17.1.8). Catalysed by 4-hydroxy-tetrahydrodipicolinate reductase: dapB (CINS_1354).
- (2S,4S)-4-Hydroxy-2,3,4,5-tetrahydrodipicolinate => 2,3,4,5-Tetrahydrodipicolinate. 2,3,4,5-Tetrahydrodipicolinate + NADP+ + H2O <=> (2S,4S)-4-Hydroxy-2,3,4,5-tetrahydrodipicolinate + NADPH + H+ (R04199, EC 1.17.1.8). Catalysed by 4-hydroxy-tetrahydrodipicolinate reductase: dapB.

## Other genes on the map
- asd (CINS_0448): aspartate-semialdehyde dehydrogenase [K00133; EC 1.2.1.11]
